Folate Metabolism in Arenibacter nanhaiticus CGMCC 1 8863
Subsystem of EMBL GEMs Arenibacter nanhaiticus CGMCC 1 8863, a genome-scale metabolic model of Arenibacter nanhaiticus CGMCC 1 8863. It holds 13 reactions and 9 genes.
The model file names no subsystems; reactions are grouped by the subsystem or pathway that their identifiers have in BiGG, VMH, KEGG or MetaCyc, so a group may be only a fragment of its pathway.

reaction | equation | compartment | EC | gene rule | PMID
AKP1: Alkaline phosphatase  Dihydroneopterin | 2-Amino-4-hydroxy-6-(erythro-1,2,3-trihydroxypropyl)dihydropteridine triphosphate + 3 H2O => Dihydroneopterin + 2 H+ + 3 Phosphate | cytosol | 3.1.3.1 | WP_084668453.1 | -
GCALDD: Glycolaldehyde dehydrogenase | Glycolaldehyde + H2O + Nicotinamide adenine dinucleotide => Glycolate + 2 H+ + Nicotinamide adenine dinucleotide - reduced | cytosol | 1.2.1.21 | - | -
HPPK: 2-amino-4-hydroxy-6-hydroxymethyldihydropteridine diphosphokinase | ATP + 2 Amino 4 hydroxy 6 hydroxymethyl 7 8 dihydropteridine => AMP + H+ + 2 Amino 4 hydroxy 6 hydroxymethyl 7 8 dihydropteridine diphosphate | cytosol | - | WP_072765785.1 | -
FOLD3: Dihydropteroate synthase | 4-Aminobenzoate + 2 Amino 4 hydroxy 6 hydroxymethyl 7 8 dihydropteridine diphosphate => Dihydropteroate + Diphosphate | cytosol | 2.5.1.15 | WP_072765762.1 | -
MTHFD: Methylenetetrahydrofolate dehydrogenase (NADP) | 5,10-Methylenetetrahydrofolate + Nicotinamide adenine dinucleotide phosphate <=> 5,10-Methenyltetrahydrofolate + Nicotinamide adenine dinucleotide phosphate - reduced | cytosol | 1.5.1.5 | WP_072763959.1 | -
MTHFC: Methenyltetrahydrofolate cyclohydrolase | H2O + 5,10-Methenyltetrahydrofolate <=> 10-Formyltetrahydrofolate + H+ | cytosol | 3.5.4.9 | WP_072763959.1 | -
FTHFD: Formyltetrahydrofolate deformylase | 10-Formyltetrahydrofolate + H2O => Formate + H+ + 5,6,7,8-Tetrahydrofolate | cytosol | 3.5.1.10 | WP_072763039.1 | -
FTHFLi: Formate-tetrahydrofolate ligase | ATP + Formate + 5,6,7,8-Tetrahydrofolate => 10-Formyltetrahydrofolate + ADP + Phosphate | cytosol | 6.3.4.3 | WP_072763959.1 | -
THFAT: Tetrahydrofolate aminomethyltransferase | H2O + 5,10-Methenyltetrahydrofolate => 5-Formyltetrahydrofolate + H+ | cytosol | 2.1.2.10 | WP_072765268.1 | -
FOMETRi: Aminomethyltransferase | 5-Formyltetrahydrofolate + H+ => H2O + 5,10-Methenyltetrahydrofolate | cytosol | 2.1.2.10 | WP_072763386.1 | -
MTHFR3: 5 10 methylenetetrahydrofolatereductase  NADPH | 2 H+ + 5,10-Methylenetetrahydrofolate + Nicotinamide adenine dinucleotide phosphate - reduced => 5-Methyltetrahydrofolate + Nicotinamide adenine dinucleotide phosphate | cytosol | 1.5.1.20 | WP_072764606.1 | -
DHFOR2: Dihydrofolate reductase | 7,8-Dihydrofolate + Nicotinamide adenine dinucleotide phosphate <=> Nicotinamide adenine dinucleotide phosphate - reduced + Folate | cytosol | - | WP_072764577.1 | -
FOLR2: Folate reductase | Nicotinamide adenine dinucleotide phosphate - reduced + Folate => 7,8-Dihydrofolate + Nicotinamide adenine dinucleotide phosphate | cytosol | 1.5.1.3 | WP_072764577.1 | -

Genes: WP_084668453.1, WP_072764577.1, WP_072765762.1, WP_072763386.1, WP_072763039.1, WP_072763959.1, WP_072765785.1, WP_072764606.1, WP_072765268.1